A KEGG organism pathway
Organism: Lacipirellula parvula (Prokaryotes > Bacteria > Planctomycetota > Lacipirellula)
The steps and any description are KEGG's general ones. This genome's genes are matched to them by orthology.

## Interactions and regulation (reference wiring, genes placed by orthology)
beta-Lactam antibiotics inhibits the complex of PLANPX_2914 [acrB] group (PLANPX_2914 [acrB], PLANPX_5249 [acrB], PLANPX_5876 [acrB], PLANPX_6039 [acrB]) + PLANPX_3456 [acrA] group (PLANPX_3456 [acrA], PLANPX_5248 [acrA], PLANPX_5877 [acrA], PLANPX_6038 [acrA]) + PLANPX_1058 [tolC]/PLANPX_5588 [tolC]/PLANPX_5250 [oprM].
beta-Lactam antibiotics indirectly activates PLANPX_4729 [ampG] and PLANPX_1836 [oppA]/PLANPX_1837 [oppB]/PLANPX_1839 [oppC].
beta-Lactam antibiotics activates PLANPX_0193 [blaR1].
PLANPX_0193 [blaR1] inhibits PLANPX_0242 [blaI] group (PLANPX_0242 [blaI], PLANPX_1309 [blaI], PLANPX_2438 [blaI], PLANPX_2588 [blaI], PLANPX_2758 [blaI], PLANPX_3184 [blaI], PLANPX_3393 [blaI], PLANPX_5961 [blaI], PLANPX_6097 [blaI]).
PLANPX_1836 [oppA]/PLANPX_1837 [oppB]/PLANPX_1839 [oppC] indirectly activates PLANPX_4728 [nagZ].
PLANPX_4728 [nagZ] indirectly inhibits PLANPX_0242 [blaI] group.
PLANPX_4729 [ampG] indirectly activates PLANPX_4728 [nagZ].

## Genes
PLANPX_4729: ampG permease [K08218]
PLANPX_4728: hypothetical protein [K01207; EC 3.2.1.52]
PLANPX_1836: oligopeptide ABC transporter [K15580]
PLANPX_1837: oligopeptide transporter [K15581]
PLANPX_1839: oligopeptide transporter [K15582]
PLANPX_0193: hypothetical protein [K02172]
PLANPX_0242: hypothetical protein [K02171]
PLANPX_1309: hypothetical protein [K02171]
PLANPX_2438: transcriptional regulator [K02171]
PLANPX_2588: hypothetical protein [K02171]
PLANPX_2758: hypothetical protein [K02171]
PLANPX_3184: hypothetical protein [K02171]
PLANPX_3393: hypothetical protein [K02171]
PLANPX_5961: hypothetical protein [K02171]
PLANPX_6097: hypothetical protein [K02171]
PLANPX_3456: hypothetical protein [K03585]
PLANPX_5248: acrA/AcrE family multidrug resistance protein [K03585]
PLANPX_5877: hypothetical protein [K03585]
PLANPX_6038: hypothetical protein [K03585]
PLANPX_2914: transporter [K18138]
PLANPX_5249: transporter [K18138]
PLANPX_5876: cobalt-zinc-cadmium resistance protein CzcA/CusA [K18138]
PLANPX_6039: RND multidrug efflux transporter [K18138]
PLANPX_5250: hypothetical protein [K18139]
PLANPX_1058: hypothetical protein [K12340]
PLANPX_5588: hypothetical protein [K12340]

This pathway is beta-Lactam resistance - Lacipirellula parvula.
KEGG pathway lpav01501
Class: Human Diseases > Drug resistance: antimicrobial
